A KEGG organism pathway
Organism: Pelosinus fermentans (Prokaryotes > Bacteria > other Bacillota > Pelosinus)
Genes are placed on KEGG's reference pathway by orthology. The organism may not use every step.

Reactions:
  trans-3-Chloro-2-propene-1-ol => trans-3-Chloroallyl aldehyde. trans-3-Chloro-2-propene-1-ol + NAD+ <=> trans-3-Chloroallyl aldehyde + NADH + H+ (R05233, EC 1.1.1.1). Catalysed by acetaldehyde dehydrogenase / alcohol dehydrogenase: JBW_04060; alcohol dehydrogenase: JBW_03313.
  cis-3-Chloro-2-propene-1-ol => cis-3-Chloroallyl aldehyde. cis-3-Chloro-2-propene-1-ol + NAD+ <=> cis-3-Chloroallyl aldehyde + NADH + H+ (R05234, EC 1.1.1.1). Catalysed by acetaldehyde dehydrogenase / alcohol dehydrogenase: JBW_04060; alcohol dehydrogenase: JBW_03313.
  Acetylene => Ethylene. Acetylene + Reduced ferredoxin + 2 H+ + ATP + H2O <=> Ethylene + Oxidized ferredoxin + ADP + Orthophosphate (R05496, EC 1.18.6.1). Catalysed by nitrogenase delta subunit: JBW_01014; nitrogenase molybdenum-iron protein alpha chain: JBW_01013, JBW_04463; nitrogenase iron protein NifH: JBW_01010, JBW_03495, JBW_00232, JBW_04466; nitrogenase molybdenum-iron protein beta chain: JBW_01015, JBW_04462.

The pathway described above: Chloroalkane and chloroalkene degradation - Pelosinus fermentans
KEGG pathway pft00625
Class: Metabolism > Xenobiotics biodegradation and metabolism
